1-deoxy-D-xylulose 5-phosphate biosynthesis in Galactobacter valiniphilus

Class: Metabolic intermediate biosynthesis. Proteins placed by automatic annotation (unreviewed entries).

Sub-pathway: 1-deoxy-D-xylulose 5-phosphate from D-glyceraldehyde 3-phosphate and pyruvate
Step 1 of 1: 1-deoxy-D-xylulose-5-phosphate synthase (EC 2.2.1.7). Genes: dxs (DWB68_04345, A0A399JEM4)
  D-glyceraldehyde 3-phosphate + pyruvate + H(+) = 1-deoxy-D-xylulose 5-phosphate + CO2 [RHEA:12605]
